Clusters of the STRING functional association network
Organism: Streptomyces lincolnensis
Each line gives the genes, then the name.

ANS64109.1, ANS64799.1, ANS67501.1, ANS67502.1, ANS67525.1, ANS70553.1 -> Pyrimidine nucleoside metabolic process, and Phosphorylase superfamily
ANS64556.1, ANS66198.1, ANS66768.1, ANS66845.1, add-2, ANS67671.1 -> 5-Nucleotidase/apyrase, and Adenosine deaminase
ndk, ANS65578.1, ANS66766.1, ANS66767.1, dcd, tmk, ANS67796.1, ANS67842.1, ANS67843.1, thyX, nrdR, ANS68440.1, tdk, dut -> Deoxyribonucleotide biosynthetic process, and DNA synthesis
ndk, ANS66766.1, ANS66767.1, dcd, tmk, thyX, tdk, dut -> Deoxyribonucleoside monophosphate metabolic process, and UTP metabolic process
ANS65578.1, ANS67796.1, ANS67842.1, ANS67843.1, nrdR, ANS68440.1 -> Ribonucleoside-diphosphate reductase activity, and Glutathione oxidoreductase activity
rplT, rpmI, rpsT, rpmA, rplU, rplY, rplI, rpsR, rpsF, rpsN, rpmB, rpmG, rpsR-2, rpmG-2, rplK, rplA, rplJ, rplL, rpmJ, rplQ, rpsI, rpmE, rpmB-2, rpmF, rpsP, rplS, rpsB, rpsO, rpmF-2 -> Ribosome
ANS63851.1, ribH, ribBA, ANS63856.1, ANS63857.1, ANS65244.1, ANS66255.1, ribA, folE, ANS66984.1, ANS66985.1, ANS66986.1, ANS66987.1, ANS66988.1, ANS66989.1, ANS66990.1, ANS66991.1, ANS67747.1, ribA-2 -> Mixed, incl. Riboflavin metabolic process, and Folic acid biosynthetic process
ANS65244.1, folE, ANS66984.1, ANS66985.1, ANS66986.1, ANS66987.1, ANS66988.1, ANS66989.1, ANS66990.1, ANS66991.1, ANS67747.1 -> Mixed, incl. Folic acid biosynthetic process, and Folic acid-containing compound biosynthetic process
ANS65244.1, folE, ANS66985.1, ANS66986.1, ANS66988.1, ANS67747.1 -> Folic acid biosynthetic process, and Folate biosynthesis
ANS66984.1, ANS66987.1, ANS66989.1, ANS66990.1, ANS66991.1 -> Mixed, incl. Transmembrane region of lysyl-tRNA synthetase, and Putative esterase
rplT, rpmI, rpsT, rpmA, rplU, rplY, rplI, rpsR, rpsF, rpmG-2, rplK, rplA, rplJ, rplL, rpmJ, rplQ, rpsI, rpmB-2, rpmF, rpsP, rplS, rpsB, rpsO -> Ribosome
ribH, ribBA, ANS63857.1, ANS66255.1, ribA-2 -> Riboflavin metabolic process
ANS62402.1, ANS62690.1, ANS62691.1, ANS62692.1, ANS63049.1, ANS63382.1, ANS64504.1, ANS65550.1, ANS65877.1, ANS65884.1, ANS65886.1, ANS66051.1, msrA, ANS67863.1, ANS67864.1, ANS68075.1, ANS68076.1, ANS68077.1, ANS68078.1, ANS68079.1, ANS68080.1, ANS68081.1, katG, ANS68690.1, ANS69156.1, ANS69157.1, ANS69158.1, ANS69159.1, ANS69160.1, ANS69161.1, ANS69796.1, ANS69797.1, ANS70120.1, ANS70121.1, ANS70122.1, ANS70123.1, ANS70135.1, ANS70136.1, ANS70137.1, ANS70139.1, ANS70140.1, ANS70141.1, ANS70181.1, ANS70183.1, ANS70185.1, ANS70198.1, ANS70199.1, ANS70200.1, ANS70223.1, ANS70227.1, msrA-2 -> Mixed, incl. Response to hypoxia, and Oxidoreductase activity, acting on a sulfur group of donors
ANS62402.1, ANS62690.1, ANS62691.1, ANS62692.1, ANS63049.1, ANS63382.1, ANS64504.1, ANS65550.1, ANS65877.1, ANS65884.1, ANS65886.1, ANS66051.1, msrA, ANS67863.1, ANS67864.1, katG, ANS68690.1, ANS69156.1, ANS69157.1, ANS69158.1, ANS69159.1, ANS69160.1, ANS69161.1, ANS69796.1, ANS69797.1, ANS70120.1, ANS70121.1, ANS70122.1, ANS70123.1, ANS70135.1, ANS70136.1, ANS70137.1, ANS70139.1, ANS70140.1, ANS70141.1, ANS70181.1, ANS70183.1, ANS70185.1, ANS70198.1, ANS70199.1, ANS70200.1, ANS70223.1, ANS70227.1, msrA-2 -> Mixed, incl. Response to hypoxia, and Oxidoreductase activity, acting on a sulfur group of donors
ANS62402.1, ANS62690.1, ANS62691.1, ANS62692.1, ANS63049.1, ANS63382.1, ANS65550.1, ANS65877.1, ANS65884.1, ANS65886.1, ANS66051.1, msrA, ANS67863.1, ANS67864.1, katG, ANS68690.1, ANS69156.1, ANS69157.1, ANS69158.1, ANS69159.1, ANS69160.1, ANS69161.1, ANS69796.1, ANS69797.1, ANS70223.1, ANS70227.1, msrA-2 -> Mixed, incl. Oxidoreductase activity, acting on a sulfur group of donors, and Catalase activity
ANS62690.1, ANS62691.1, ANS62692.1, ANS63382.1, ANS65884.1, ANS65886.1, msrA, ANS67863.1, ANS67864.1, ANS68690.1, ANS69796.1, ANS69797.1, msrA-2 -> Mixed, incl. Oxidoreductase activity, acting on a sulfur group of donors, disulfide as acceptor, and Pyridine nucleotide-disulphide oxidoreductase
ANS62690.1, ANS62692.1, ANS65884.1, ANS65886.1, ANS67863.1, ANS67864.1 -> Mixed, incl. Pyridine nucleotide-disulphide oxidoreductase, and Cation/H+ exchanger, CPA1 family
rplT, rpmI, rpmA, rplU, rplI, rpsR, rpsF, rplK, rplA, rplJ, rplL, rpsI, rpsP, rplS, rpsB, rpsO -> Ribosome
ANS63382.1, msrA, ANS68690.1, ANS69796.1, ANS69797.1, msrA-2 -> Oxidoreductase activity, acting on a sulfur group of donors, disulfide as acceptor, and Thioredoxin
ANS63049.1, ANS65550.1, ANS66051.1, katG, ANS69156.1, ANS69157.1, ANS69158.1, ANS69159.1, ANS69160.1, ANS69161.1, ANS70223.1 -> Mixed, incl. Catalase activity, and Lactate oxidation
ANS63049.1, ANS65550.1, ANS66051.1, katG, ANS69156.1, ANS70223.1 -> Catalase activity, and Lactate oxidation
rpmA, rplU, rplK, rplA, rplJ, rplL, rpsI, rpsP, rplS, rpsB, rpsO -> Ribosome
ANS69157.1, ANS69158.1, ANS69159.1, ANS69160.1, ANS69161.1 -> Mixed, incl. Deglycase PfpI, and Translational termination
ANS64504.1, ANS70120.1, ANS70121.1, ANS70122.1, ANS70123.1, ANS70135.1, ANS70136.1, ANS70137.1, ANS70139.1, ANS70140.1, ANS70141.1, ANS70181.1, ANS70183.1, ANS70185.1, ANS70198.1 -> Response to hypoxia, and Ligase-CoA domain
rpsI, rpsP, rplS, rpsB, rpsO -> Cytosolic small ribosomal subunit, and Translation protein SH3-like domain superfamily
ANS64504.1, ANS70120.1, ANS70121.1, ANS70122.1, ANS70123.1, ANS70139.1, ANS70140.1, ANS70141.1, ANS70185.1, ANS70198.1 -> Response to hypoxia, and Pyridoxamine 5-phosphate oxidase-related
ANS64504.1, ANS70120.1, ANS70121.1, ANS70122.1, ANS70139.1 -> Nitroreductase-like, and Probable membrane protein MT1774/Rv1733c-like
ANS68075.1, ANS68076.1, ANS68077.1, ANS68078.1, ANS68079.1 -> Mixed, incl. Thioredoxin, and Aldo-keto reductase
ANS64534.1, ANS64764.1, ANS64765.1, ANS64766.1, ANS64769.1, ANS66136.1, ANS70710.1 -> Mixed, incl. Tetratricopeptide repeat, and Sugar (and other) transporter
ANS62458.1, ANS62459.1, ANS62464.1, melC1, melC2, ANS62718.1, ANS62784.1, ANS63026.1, ANS63234.1, ANS63473.1, nadA, panB, pat, ANS66999.1, ANS67000.1, ANS67001.1, ANS67002.1, panC, ANS67004.1, ANS67005.1, coaX, ANS67007.1, ANS67008.1, ANS67009.1, ANS67010.1, ANS67011.1, ANS67180.1, ANS67239.1, panD, ANS67740.1, ANS68453.1, ANS68534.1, ANS68561.1, ANS68562.1, ANS68563.1, ANS68564.1, ANS68565.1, ANS68566.1, ANS68567.1, panD-2, ANS69689.1, ANS69690.1, ANS70270.1, ANS70271.1, ANS70368.1, ANS70489.1, ANS70543.1 -> Mixed, incl. Alanine, aspartate and glutamate metabolism, and Pantothenate biosynthesis
ANS62458.1, ANS62459.1, ANS62464.1, melC1, melC2, ANS62718.1, ANS62784.1, ANS63026.1, ANS63234.1, ANS63473.1, panB, pat, ANS67010.1, ANS67239.1, panD, ANS67740.1, ANS68534.1, ANS68561.1, ANS68562.1, ANS68563.1, ANS68564.1, ANS68565.1, ANS68566.1, ANS68567.1, panD-2, ANS70368.1, ANS70489.1, ANS70543.1 -> Mixed, incl. Tyrosine metabolism, and Asparagine metabolic process
ANS62464.1, ANS62784.1, ANS63026.1, ANS63234.1, ANS63473.1, panB, pat, ANS67010.1, ANS67239.1, panD, ANS67740.1, ANS68561.1, ANS68562.1, ANS68563.1, ANS68564.1, ANS68565.1, ANS68566.1, ANS68567.1, panD-2, ANS70368.1, ANS70489.1, ANS70543.1 -> Mixed, incl. Novobiocin biosynthesis, and Asparagine metabolic process
ANS62464.1, ANS62784.1, ANS63026.1, ANS63234.1, ANS63473.1, panB, pat, ANS67010.1, ANS67239.1, panD, ANS67740.1, panD-2, ANS70368.1, ANS70489.1, ANS70543.1 -> Mixed, incl. Novobiocin biosynthesis, and Pantothenate biosynthesis
ANS62464.1, pat, ANS67239.1, ANS70489.1, ANS70543.1 -> Novobiocin biosynthesis
ANS62784.1, ANS63026.1, panB, panD, panD-2, ANS70368.1 -> Pantothenate biosynthesis, and Asparagine biosynthesis
ANS68561.1, ANS68562.1, ANS68563.1, ANS68564.1, ANS68565.1, ANS68566.1, ANS68567.1 -> Mixed, incl. Asparagine metabolic process, and Carbamoyltransferase
ANS62458.1, ANS62459.1, melC1, melC2, ANS62718.1, ANS68534.1 -> Melanin metabolic process, and Polyketide cyclase/dehydrase-like ORF3
nadA, ANS66999.1, ANS67000.1, ANS67001.1, ANS67002.1, panC, ANS67004.1, ANS67005.1, coaX, ANS67007.1, ANS67008.1, ANS67009.1, ANS67011.1, ANS67180.1, ANS68453.1, ANS69689.1, ANS69690.1, ANS70270.1, ANS70271.1 -> Mixed, incl. Penicillinase repressor, and Peptidase M48
nadA, ANS67001.1, ANS67002.1, panC, ANS67004.1, ANS67005.1, coaX, ANS67007.1, ANS67008.1, ANS67011.1, ANS68453.1 -> Mixed, incl. Pyridine nucleotide biosynthesis, and Lsr2
ANS67001.1, ANS67002.1, panC, coaX, ANS67007.1, ANS67008.1 -> Mixed, incl. Aromatic amino acid beta-eliminating lyase/threonine aldolase, and Pantothenate kinase activity
